Gut microbiome atlas model msp_1737: Glycolysis / Gluconeogenesis
Organism: Bacteroides stercorirosoris (metagenomic species pangenome msp_1737)
22 reactions.
The model file names no subsystems; reactions are grouped by the subsystem or pathway that their identifiers have in BiGG, VMH, KEGG or MetaCyc, so a group may be only a fragment of its pathway.

1. ATP:oxaloacetate carboxy-lyase (transphosphorylating) (rxn00247), EC 4.1.1.49
   ATP + Oxaloacetate + H+ → ADP + CO2 + Phosphoenolpyruvate  (cytosol)

2. ATP:pyruvate O2-phosphotransferase (rxn00148), EC 2.7.1.40
   ADP + Phosphoenolpyruvate → ATP + Pyruvate  (cytosol)

3. pyruvate:thiamin diphosphate acetaldehydetransferase (rxn00011), EC 1.2.4.1, 2.2.1.6, 4.1.1.1
   Pyruvate + TPP + H+ → CO2 + 2-Hydroxyethyl-ThPP  (cytosol)

4. 2-(alpha-Hydroxyethyl)thiamine diphosphate:lipoamide (rxn02342), EC 1.2.4.1
   Lipoamide + 2-Hydroxyethyl-ThPP → TPP + S-Acetyldihydrolipoamide  (cytosol)

5. acetyl-CoA:enzyme N6-(dihydrolipoyl)lysine S-acetyltransferase (rxn01871), EC 2.3.1.12
   Acetyl-CoA + Dihydrolipoamide ⇌ CoA + S-Acetyldihydrolipoamide  (cytosol)

6. (S)-Lactate:NAD+ oxidoreductase (rxn00499), EC 1.1.1.27
   NADH + Pyruvate + H+ → NAD + L-Lactate  (cytosol)

7. pyruvate:ferredoxin 2-oxidoreductase (CoA-acetylating) (rxn13974), EC 1.2.7.1
   CoA + Pyruvate + 2 Oxidizedferredoxin → CO2 + Acetyl-CoA + 2 H+ + 2 Reducedferredoxin  (cytosol)

8. 2-Phospho-D-glycerate hydro-lyase (rxn00459), EC 4.2.1.11
   2-Phospho-D-glycerate ⇌ H2O + Phosphoenolpyruvate  (cytosol)

9. Ethanol:NAD+ oxidoreductase (rxn00543), EC 1.1.1.1, 1.1.1.71
   NAD + Ethanol ⇌ NADH + H+ + Acetaldehyde  (cytosol)

10. Acetaldehyde:NAD+ oxidoreductase (rxn00506), EC 1.2.1.3, 1.2.1.5
   H2O + NAD + Acetaldehyde → NADH + Acetate + 2 H+  (cytosol)

11. Acetate:CoA ligase (AMP-forming) (rxn00175), EC 6.2.1.1
   ATP + CoA + Acetate + H+ → PPi + AMP + Acetyl-CoA  (cytosol)

12. alpha-D-Glucose 1-phosphate 1,6-phosphomutase (rxn00704), EC 5.4.2.2, 5.4.2.5
   Glucose-1-phosphate ⇌ D-glucose-6-phosphate  (cytosol)

13. alpha-D-Glucose 6-phosphate ketol-isomerase (rxn01977), EC 5.1.3.15, 5.3.1.9
   D-glucose-6-phosphate ⇌ beta-D-Glucose 6-phosphate  (cytosol)

14. beta-D-Glucose 6-phosphate ketol-isomerase (rxn02380), EC 5.3.1.9
   beta-D-Glucose 6-phosphate ⇌ D-fructose-6-phosphate  (cytosol)

15. D-Glyceraldehyde-3-phosphate ketol-isomerase (rxn00747), EC 5.3.1.1
   Glyceraldehyde3-phosphate ⇌ Glycerone-phosphate  (cytosol)

16. D-Glyceraldehyde-3-phosphate:NAD+ oxidoreductase(phosphorylating) (rxn00781), EC 1.2.1.12, 1.2.1.13, 1.2.1.59
   NAD + Phosphate + Glyceraldehyde3-phosphate ⇌ NADH + 1,3-Bisphospho-D-glycerate  (cytosol)

17. ATP:3-phospho-D-glycerate 1-phosphotransferase (rxn01100), EC 2.7.2.3
   ADP + 1,3-Bisphospho-D-glycerate → ATP + H+ + 3-Phosphoglycerate  (cytosol)

18. 2-Phospho-D-glycerate 2,3-phosphomutase (rxn01106), EC 5.4.2.1, 5.4.2.4
   2-Phospho-D-glycerate ⇌ 3-Phosphoglycerate  (cytosol)

19. alpha-D-Glucose 1-epimerase (rxn01171), EC 5.1.3.3
   D-Glucose ⇌ beta-D-Glucose  (cytosol)

20. ATP:D-glucose 6-phosphotransferase (rxn01169), EC 2.7.1.1, 2.7.1.2
   ATP + beta-D-Glucose → ADP + beta-D-Glucose 6-phosphate  (cytosol)

21. Arbutin 6-phosphate glucohydrolase (rxn03481), EC 3.2.1.86
   H2O + Arbutin-6P → Quinol + beta-D-Glucose 6-phosphate  (cytosol)

22. Salicin 6-phosphate glucohydrolase (rxn03482), EC 3.2.1.86
   H2O + Salicin-6P → beta-D-Glucose 6-phosphate + Saligenin  (cytosol)